Kalax.0171s0008 targets (part 2 of 3)
Kalanchoe marnieriana, PlantRegMap

Method: promoter scan with the factor's binding motif, no further support

Genes with the motif in their promoter, continued:
Kalax.0051s0089, Kalax.2509s0001, Kalax.0088s0013, Kalax.0319s0018, Kalax.0248s0005, Kalax.0292s0016, Kalax.0237s0015, Kalax.0170s0039, Kalax.0893s0011, Kalax.0677s0021, Kalax.0146s0038, Kalax.0049s0089, Kalax.0208s0031, Kalax.0010s0232, Kalax.0004s0225, Kalax.0917s0008, Kalax.0362s0016, Kalax.0047s0056, Kalax.1779s0001, Kalax.0574s0028, Kalax.0017s0022, Kalax.0396s0007, Kalax.0014s0140, Kalax.0044s0029, Kalax.0035s0056,
Kalax.0572s0011, Kalax.0451s0045, Kalax.1354s0005, Kalax.0212s0012, Kalax.0371s0032, Kalax.0001s0169, Kalax.0623s0008, Kalax.0022s0074, Kalax.0337s0015, Kalax.0054s0080, Kalax.0739s0003, Kalax.0110s0055, Kalax.0117s0054, Kalax.0097s0013, Kalax.0298s0008, Kalax.0161s0046, Kalax.0578s0002, Kalax.1019s0002, Kalax.0109s0081, Kalax.0124s0041, Kalax.0089s0035, Kalax.0038s0016, Kalax.0126s0032, Kalax.0360s0037, Kalax.0146s0015,
Kalax.0049s0081, Kalax.0142s0027, Kalax.0669s0016, Kalax.0062s0039, Kalax.0373s0034, Kalax.0004s0308, Kalax.0041s0009, Kalax.0222s0032, Kalax.0135s0068, Kalax.0058s0023, Kalax.0239s0046, Kalax.0015s0076, Kalax.0723s0002, Kalax.0043s0024, Kalax.0522s0004, Kalax.0047s0085, Kalax.0565s0027, Kalax.0043s0092, Kalax.0427s0025, Kalax.0053s0087, Kalax.0039s0091, Kalax.0756s0012, Kalax.0621s0009, Kalax.0868s0024, Kalax.0793s0002,
Kalax.0350s0012, Kalax.0027s0127, Kalax.0218s0064, Kalax.0196s0065, Kalax.0032s0011, Kalax.0044s0084, Kalax.0156s0059, Kalax.0148s0018, Kalax.0377s0031, Kalax.0691s0012, Kalax.0258s0045, Kalax.0660s0019, Kalax.0180s0045, Kalax.0846s0002, Kalax.0227s0027, Kalax.0040s0058, Kalax.0294s0021, Kalax.0305s0041, Kalax.0010s0173, Kalax.0164s0008, Kalax.0086s0088, Kalax.0344s0008, Kalax.0912s0007, Kalax.0862s0002, Kalax.0020s0111,
Kalax.0693s0006, Kalax.0300s0049, Kalax.0253s0005, Kalax.0232s0005, Kalax.1015s0004, Kalax.0180s0046, Kalax.0982s0006, Kalax.0846s0014, Kalax.1041s0001, Kalax.0305s0014, Kalax.0015s0071, Kalax.0003s0232, Kalax.0168s0003, Kalax.0225s0060, Kalax.0116s0016, Kalax.0052s0066, Kalax.0833s0011, Kalax.0036s0040, Kalax.0031s0109, Kalax.0311s0046, Kalax.1177s0004, Kalax.0445s0011, Kalax.0550s0028, Kalax.0005s0223, Kalax.0004s0213,
Kalax.1065s0002, Kalax.0024s0053, Kalax.0093s0088, Kalax.0060s0109, Kalax.0003s0235, Kalax.1597s0001, Kalax.0111s0074, Kalax.0292s0046, Kalax.0366s0034, Kalax.0284s0052, Kalax.1272s0005, Kalax.0210s0059, Kalax.0356s0035, Kalax.0218s0018, Kalax.0245s0026, Kalax.0045s0050, Kalax.0016s0048, Kalax.0205s0035, Kalax.0343s0011, Kalax.0306s0012, Kalax.0091s0097, Kalax.0298s0011, Kalax.0054s0068, Kalax.0009s0005, Kalax.0227s0024,
Kalax.0440s0030, Kalax.0053s0101, Kalax.0132s0030, Kalax.0317s0010, Kalax.0001s0055, Kalax.0002s0119, Kalax.0008s0136, Kalax.0357s0012, Kalax.0891s0009, Kalax.0081s0032, Kalax.0691s0002, Kalax.0416s0032, Kalax.0095s0020, Kalax.0277s0030, Kalax.0105s0070, Kalax.0073s0095, Kalax.1111s0010, Kalax.0085s0026, Kalax.1603s0001, Kalax.0430s0009, Kalax.0209s0047, Kalax.0054s0070, Kalax.0005s0247, Kalax.0249s0031, Kalax.0824s0003,
Kalax.0041s0019, Kalax.0039s0027, Kalax.0037s0040, Kalax.0110s0023, Kalax.0056s0003, Kalax.0118s0065, Kalax.0025s0037, Kalax.0263s0033, Kalax.1524s0005, Kalax.0521s0014, Kalax.0034s0002, Kalax.0148s0049, Kalax.0217s0004, Kalax.0031s0069, Kalax.0485s0040, Kalax.0310s0014, Kalax.0187s0013, Kalax.0413s0034, Kalax.0061s0096, Kalax.1258s0004, Kalax.2076s0001, Kalax.0674s0004, Kalax.0006s0047, Kalax.0158s0052, Kalax.0608s0018,
Kalax.0115s0100, Kalax.0202s0016, Kalax.0006s0088, Kalax.0276s0006, Kalax.0013s0002, Kalax.0579s0008, Kalax.0058s0121, Kalax.0410s0004, Kalax.0518s0024, Kalax.0012s0221, Kalax.0089s0074, Kalax.0126s0034, Kalax.0510s0011, Kalax.0983s0005, Kalax.0310s0063, Kalax.0004s0256, Kalax.0251s0035, Kalax.0361s0039, Kalax.0196s0024, Kalax.0179s0052, Kalax.0003s0227, Kalax.0148s0015, Kalax.0024s0133, Kalax.0007s0012, Kalax.1325s0001,
Kalax.0464s0011, Kalax.0592s0006, Kalax.0057s0087, Kalax.0001s0090, Kalax.0093s0058, Kalax.0331s0018, Kalax.0003s0206, Kalax.0065s0010, Kalax.1231s0001, Kalax.0100s0010, Kalax.0428s0023, Kalax.0898s0012, Kalax.0440s0021, Kalax.0031s0105, Kalax.0558s0027, Kalax.1095s0010, Kalax.0274s0014, Kalax.0278s0044, Kalax.0017s0168, Kalax.0004s0289, Kalax.0183s0040, Kalax.1212s0002, Kalax.0019s0035, Kalax.0248s0072, Kalax.0527s0019,
Kalax.0004s0296, Kalax.0976s0001, Kalax.0012s0183, Kalax.0428s0027, Kalax.1101s0001, Kalax.0192s0006, Kalax.0414s0036, Kalax.0157s0046, Kalax.0322s0032, Kalax.0330s0004, Kalax.0181s0077, Kalax.0326s0021, Kalax.0268s0019, Kalax.0245s0042, Kalax.0205s0007, Kalax.0105s0044, Kalax.0226s0030, Kalax.0288s0034, Kalax.0874s0001, Kalax.0039s0041, Kalax.1307s0002, Kalax.0070s0076, Kalax.0290s0007, Kalax.0070s0012, Kalax.0336s0024,
Kalax.0568s0038, Kalax.0146s0058, Kalax.0015s0011, Kalax.0007s0065, Kalax.0092s0033, Kalax.0206s0041, Kalax.0290s0018, Kalax.0184s0025, Kalax.0322s0029, Kalax.0208s0046, Kalax.0036s0133, Kalax.1268s0003, Kalax.0115s0015, Kalax.0104s0088, Kalax.0081s0092, Kalax.0448s0021, Kalax.0252s0041, Kalax.0018s0067, Kalax.0434s0037, Kalax.0753s0003, Kalax.0191s0035, Kalax.0357s0023, Kalax.0622s0034, Kalax.0016s0249, Kalax.0046s0015,
Kalax.0057s0037, Kalax.0235s0036, Kalax.0426s0036, Kalax.0034s0173, Kalax.0760s0010, Kalax.0015s0195, Kalax.0039s0035, Kalax.0114s0062, Kalax.0568s0028, Kalax.0570s0013, Kalax.0478s0008, Kalax.0258s0048, Kalax.0792s0004, Kalax.0018s0183, Kalax.1263s0001, Kalax.0007s0040, Kalax.0328s0011, Kalax.0247s0003, Kalax.0263s0030, Kalax.0343s0029, Kalax.1129s0006, Kalax.0300s0025, Kalax.0016s0039, Kalax.0986s0004, Kalax.0032s0075,
Kalax.0133s0043, Kalax.0227s0010, Kalax.0368s0010, Kalax.0543s0012, Kalax.0598s0003, Kalax.1098s0001, Kalax.0262s0051, Kalax.0853s0005, Kalax.0069s0075, Kalax.0004s0075, Kalax.0354s0014, Kalax.0385s0040, Kalax.0231s0032, Kalax.0071s0061, Kalax.0087s0010, Kalax.0167s0013, Kalax.0159s0041, Kalax.0447s0030, Kalax.0267s0032, Kalax.0506s0008, Kalax.0106s0029, Kalax.0004s0241, Kalax.0572s0022, Kalax.0097s0098, Kalax.0443s0013,
Kalax.0164s0010, Kalax.2874s0001, Kalax.0067s0120, Kalax.0341s0011, Kalax.0586s0026, Kalax.1042s0007, Kalax.0566s0020, Kalax.0132s0037, Kalax.0107s0026, Kalax.0094s0031, Kalax.1190s0001, Kalax.0012s0202, Kalax.0722s0026, Kalax.0351s0048, Kalax.0354s0035, Kalax.0481s0026, Kalax.0037s0010, Kalax.1238s0002, Kalax.0095s0022, Kalax.0067s0115, Kalax.0881s0013, Kalax.0222s0037, Kalax.0278s0043, Kalax.0714s0006, Kalax.0162s0104,
Kalax.0164s0065, Kalax.0053s0063, Kalax.0034s0098, Kalax.0019s0044, Kalax.0099s0082, Kalax.0034s0146, Kalax.0468s0030, Kalax.0070s0066, Kalax.0638s0021, Kalax.0591s0004, Kalax.0063s0019, Kalax.0771s0005, Kalax.0200s0012, Kalax.0011s0042, Kalax.0007s0146, Kalax.0275s0041, Kalax.0017s0115, Kalax.0402s0036, Kalax.0277s0062, Kalax.1182s0013, Kalax.0362s0002, Kalax.0136s0114, Kalax.0310s0026, Kalax.0228s0004, Kalax.0812s0014,
Kalax.0232s0052, Kalax.0052s0001, Kalax.1459s0004, Kalax.0120s0001, Kalax.0162s0027, Kalax.0031s0009, Kalax.1162s0007, Kalax.0269s0047, Kalax.0078s0021, Kalax.0038s0110, Kalax.0435s0030, Kalax.0023s0104, Kalax.0023s0070, Kalax.0180s0058, Kalax.0022s0039, Kalax.0005s0184, Kalax.0031s0092, Kalax.0375s0029, Kalax.0294s0012, Kalax.0071s0051, Kalax.0647s0006, Kalax.0135s0021, Kalax.0105s0033, Kalax.0677s0020, Kalax.0110s0057,
Kalax.0070s0069, Kalax.0110s0088, Kalax.0109s0069, Kalax.0058s0075, Kalax.0021s0108, Kalax.0010s0110, Kalax.0557s0022, Kalax.0280s0039, Kalax.0461s0009, Kalax.0541s0023, Kalax.0241s0066, Kalax.0402s0034, Kalax.0660s0015, Kalax.0182s0001, Kalax.1210s0006, Kalax.0447s0021, Kalax.0009s0209, Kalax.0101s0048, Kalax.0681s0011, Kalax.1132s0008, Kalax.0045s0132, Kalax.0700s0005, Kalax.0036s0004, Kalax.0793s0006, Kalax.0148s0027,
Kalax.0059s0022, Kalax.0032s0108, Kalax.0049s0095, Kalax.0588s0020, Kalax.0005s0265, Kalax.0365s0006, Kalax.0034s0114, Kalax.0198s0032, Kalax.0114s0015, Kalax.0089s0031, Kalax.0375s0028, Kalax.0105s0013, Kalax.0010s0003, Kalax.0011s0062, Kalax.0036s0084, Kalax.0268s0046, Kalax.1208s0002, Kalax.0061s0095, Kalax.0048s0061, Kalax.0007s0178, Kalax.0232s0040, Kalax.0034s0032, Kalax.0043s0017, Kalax.0120s0020, Kalax.0003s0294,
Kalax.0003s0070, Kalax.0073s0084, Kalax.0008s0129, Kalax.0008s0041, Kalax.0088s0036, Kalax.0605s0009, Kalax.0238s0076, Kalax.0428s0007, Kalax.0327s0041, Kalax.0041s0059, Kalax.0085s0081, Kalax.0008s0160, Kalax.0512s0031, Kalax.0843s0001, Kalax.0905s0017, Kalax.0333s0034, Kalax.0091s0022, Kalax.1604s0002, Kalax.0290s0033, Kalax.0385s0006, Kalax.0003s0267, Kalax.0069s0025, Kalax.0514s0026, Kalax.0006s0229, Kalax.0437s0046,
Kalax.0476s0004, Kalax.1276s0007, Kalax.0204s0052, Kalax.0114s0121, Kalax.0387s0049, Kalax.0115s0032, Kalax.0001s0270, Kalax.0956s0003, Kalax.0993s0005, Kalax.0202s0030, Kalax.0052s0121, Kalax.0644s0017, Kalax.0207s0035, Kalax.0027s0054, Kalax.0501s0022, Kalax.0004s0040, Kalax.0461s0008, Kalax.0081s0097, Kalax.0574s0031, Kalax.0522s0021, Kalax.0289s0046, Kalax.0052s0067, Kalax.0225s0025, Kalax.0437s0050, Kalax.0430s0029,
Kalax.0078s0030, Kalax.1005s0013, Kalax.0119s0062, Kalax.0027s0100, Kalax.0071s0078, Kalax.0801s0008, Kalax.0185s0009, Kalax.0019s0111, Kalax.0230s0014, Kalax.0008s0030, Kalax.1017s0013, Kalax.0985s0004, Kalax.0049s0115, Kalax.1052s0003, Kalax.0444s0014, Kalax.1699s0003, Kalax.0004s0297, Kalax.1521s0003, Kalax.0345s0030, Kalax.1221s0002, Kalax.1161s0006, Kalax.0109s0015, Kalax.0206s0057, Kalax.0454s0008, Kalax.0066s0036,
Kalax.0564s0008, Kalax.0003s0137, Kalax.0004s0088, Kalax.0168s0078, Kalax.0616s0009, Kalax.0039s0159, Kalax.0012s0222, Kalax.0029s0070, Kalax.0065s0107, Kalax.0192s0022, Kalax.0303s0044, Kalax.0309s0030, Kalax.0346s0007, Kalax.0160s0044, Kalax.0792s0005, Kalax.0429s0002, Kalax.0032s0010, Kalax.0449s0024, Kalax.0045s0089, Kalax.0224s0042, Kalax.0198s0013, Kalax.0828s0004, Kalax.0035s0091, Kalax.0034s0082, Kalax.0159s0021,
Kalax.0423s0013, Kalax.0797s0006, Kalax.0040s0022, Kalax.0035s0137, Kalax.0946s0015, Kalax.1179s0008, Kalax.0195s0001, Kalax.0347s0047, Kalax.0316s0018, Kalax.0596s0029, Kalax.0262s0058, Kalax.0899s0010, Kalax.0678s0005, Kalax.0006s0140, Kalax.0088s0097, Kalax.1006s0012, Kalax.0119s0033, Kalax.0244s0019, Kalax.0329s0020, Kalax.0292s0036, Kalax.0298s0022, Kalax.0004s0126, Kalax.0775s0015, Kalax.0090s0041, Kalax.0332s0006,
Kalax.1541s0002, Kalax.0349s0005, Kalax.0494s0005, Kalax.0048s0104, Kalax.0492s0041, Kalax.0399s0046, Kalax.0010s0128, Kalax.0178s0017, Kalax.0451s0021, Kalax.0008s0124, Kalax.0793s0021, Kalax.0086s0043, Kalax.0081s0011, Kalax.0130s0020, Kalax.0482s0018, Kalax.1029s0004, Kalax.1291s0008, Kalax.0084s0009, Kalax.0253s0026, Kalax.0237s0016, Kalax.0729s0016, Kalax.0281s0018, Kalax.0898s0010, Kalax.0241s0003, Kalax.0005s0165,
Kalax.0086s0104, Kalax.0091s0083, Kalax.0559s0024, Kalax.0036s0166, Kalax.0501s0020, Kalax.2162s0002, Kalax.0888s0002, Kalax.0478s0032, Kalax.0059s0075, Kalax.0121s0044, Kalax.0693s0005, Kalax.1045s0008, Kalax.0267s0057, Kalax.0623s0014, Kalax.0457s0010, Kalax.0267s0026, Kalax.0057s0036, Kalax.0137s0083, Kalax.0114s0107, Kalax.0010s0272, Kalax.0105s0079, Kalax.0339s0017, Kalax.0052s0089, Kalax.0692s0010, Kalax.0748s0015,
Kalax.0310s0010, Kalax.1611s0001, Kalax.0022s0079, Kalax.0001s0061, Kalax.0394s0040, Kalax.0439s0038, Kalax.0386s0027, Kalax.0189s0022, Kalax.0968s0008, Kalax.0032s0159, Kalax.0875s0007, Kalax.0773s0024, Kalax.0603s0028, Kalax.0566s0037, Kalax.0493s0057, Kalax.0049s0069, Kalax.0005s0250, Kalax.0060s0135, Kalax.0567s0032, Kalax.0513s0021, Kalax.0005s0222, Kalax.0068s0071, Kalax.1612s0003, Kalax.1358s0004, Kalax.0005s0012,
Kalax.0129s0048, Kalax.0057s0045, Kalax.0052s0051, Kalax.0341s0031, Kalax.1001s0015, Kalax.0009s0093, Kalax.0669s0026, Kalax.0231s0050, Kalax.0287s0043, Kalax.0001s0087, Kalax.0271s0017, Kalax.0024s0034, Kalax.0355s0016, Kalax.0415s0013, Kalax.0698s0019, Kalax.0136s0124, Kalax.0042s0077, Kalax.0206s0030, Kalax.0182s0037, Kalax.0411s0026, Kalax.0558s0004, Kalax.0279s0035, Kalax.0453s0032, Kalax.0352s0020, Kalax.0582s0004,
Kalax.0022s0006, Kalax.0383s0032, Kalax.0195s0072, Kalax.0462s0028, Kalax.0632s0007, Kalax.0384s0004, Kalax.0056s0080, Kalax.0126s0026, Kalax.0487s0022, Kalax.0061s0071, Kalax.0041s0018, Kalax.1043s0001, Kalax.1026s0001, Kalax.0442s0033, Kalax.0866s0002, Kalax.0420s0033, Kalax.0217s0025, Kalax.0196s0084, Kalax.0036s0103, Kalax.0263s0057, Kalax.0087s0065, Kalax.0065s0029, Kalax.0123s0021, Kalax.0943s0008, Kalax.0063s0061,
Kalax.0038s0005, Kalax.0418s0010, Kalax.0512s0012, Kalax.0535s0028, Kalax.0905s0010, Kalax.0710s0007, Kalax.0803s0026, Kalax.0574s0032, Kalax.0266s0033, Kalax.0195s0032, Kalax.0636s0030, Kalax.0471s0014, Kalax.0243s0015, Kalax.0520s0008, Kalax.0270s0046, Kalax.0049s0146, Kalax.0236s0024, Kalax.0176s0022, Kalax.0845s0005, Kalax.0191s0034, Kalax.0222s0051, Kalax.0182s0077, Kalax.0085s0098, Kalax.0610s0016, Kalax.0053s0077,
Kalax.0677s0001, Kalax.0128s0054, Kalax.0052s0009, Kalax.0464s0038, Kalax.0107s0007, Kalax.0012s0110, Kalax.0028s0106, Kalax.0603s0017, Kalax.1143s0002, Kalax.1160s0001, Kalax.0278s0013, Kalax.0462s0001, Kalax.0053s0008, Kalax.0077s0037, Kalax.0170s0053, Kalax.0522s0007, Kalax.0809s0013, Kalax.1554s0001, Kalax.0346s0011, Kalax.0086s0067, Kalax.0141s0012, Kalax.0067s0108, Kalax.1026s0004, Kalax.0751s0017, Kalax.0682s0016,
Kalax.1149s0001, Kalax.0813s0007, Kalax.0008s0002, Kalax.1084s0006, Kalax.0740s0010, Kalax.0227s0015, Kalax.0007s0096, Kalax.0436s0013, Kalax.0024s0054, Kalax.0745s0017, Kalax.0596s0033, Kalax.0016s0102, Kalax.0050s0033, Kalax.0320s0011, Kalax.0112s0025, Kalax.0971s0003, Kalax.1006s0006, Kalax.0186s0013, Kalax.0861s0003, Kalax.0943s0012, Kalax.0019s0167, Kalax.0728s0009, Kalax.0420s0030, Kalax.1553s0002, Kalax.0279s0058,
Kalax.0056s0105, Kalax.0018s0024, Kalax.0402s0016, Kalax.0012s0136, Kalax.0041s0088, Kalax.0928s0009, Kalax.0022s0153, Kalax.0722s0009, Kalax.0206s0064, Kalax.0027s0093, Kalax.0030s0147, Kalax.0442s0052, Kalax.0920s0004, Kalax.0760s0016, Kalax.0729s0020, Kalax.0413s0017, Kalax.0203s0031, Kalax.0401s0010, Kalax.0029s0016, Kalax.0186s0026, Kalax.0065s0028, Kalax.0782s0002, Kalax.0057s0120, Kalax.0431s0019, Kalax.0004s0172,
Kalax.0825s0007, Kalax.0492s0004, Kalax.0798s0012, Kalax.0002s0230, Kalax.0943s0009, Kalax.1055s0008, Kalax.1314s0008, Kalax.0024s0030, Kalax.0238s0017, Kalax.0218s0022, Kalax.0088s0005, Kalax.0841s0001, Kalax.0442s0007, Kalax.0450s0033, Kalax.0351s0052, Kalax.0241s0053, Kalax.0150s0019, Kalax.0964s0008, Kalax.0109s0023, Kalax.1127s0009, Kalax.0108s0040, Kalax.0583s0012, Kalax.0232s0013, Kalax.0710s0008, Kalax.0139s0032,
Kalax.1314s0003, Kalax.0749s0015, Kalax.0542s0018, Kalax.1276s0003, Kalax.0263s0001, Kalax.0192s0018, Kalax.0037s0052, Kalax.0138s0042, Kalax.0005s0243, Kalax.0024s0027, Kalax.0133s0017, Kalax.0021s0146, Kalax.0493s0007, Kalax.0012s0115, Kalax.0782s0006, Kalax.0016s0121, Kalax.0237s0021, Kalax.0574s0004, Kalax.0866s0006, Kalax.0112s0081, Kalax.0113s0002, Kalax.0124s0059, Kalax.0197s0009, Kalax.0879s0011, Kalax.0073s0050,
Kalax.0869s0001, Kalax.0274s0034, Kalax.0438s0036, Kalax.1180s0007, Kalax.0049s0148, Kalax.0754s0014, Kalax.0009s0148, Kalax.0370s0004, Kalax.0041s0127, Kalax.0298s0059, Kalax.0580s0024, Kalax.0012s0063, Kalax.0360s0023, Kalax.0106s0030, Kalax.0218s0061, Kalax.0099s0080, Kalax.0396s0043, Kalax.0140s0089, Kalax.0371s0020, Kalax.0385s0007, Kalax.0056s0081, Kalax.1224s0003, Kalax.0090s0004, Kalax.0178s0091, Kalax.0099s0065,
Kalax.0031s0117, Kalax.1360s0001, Kalax.0048s0071, Kalax.1322s0007, Kalax.0578s0018, Kalax.0008s0116, Kalax.0227s0058, Kalax.0115s0061, Kalax.0445s0002, Kalax.0043s0068, Kalax.0036s0135, Kalax.0007s0087, Kalax.0091s0002, Kalax.0025s0074, Kalax.2342s0001, Kalax.0368s0018, Kalax.0021s0147, Kalax.1159s0005, Kalax.0001s0220, Kalax.0345s0049, Kalax.0054s0077, Kalax.1178s0005, Kalax.0833s0006, Kalax.0059s0082, Kalax.0215s0056,
Kalax.0066s0083, Kalax.0014s0141, Kalax.0112s0066, Kalax.0418s0008, Kalax.0021s0068, Kalax.0222s0028, Kalax.1771s0001, Kalax.0019s0131, Kalax.2070s0001, Kalax.0259s0003, Kalax.0083s0049, Kalax.0043s0077, Kalax.0233s0033, Kalax.0643s0025, Kalax.0150s0077, Kalax.0387s0022, Kalax.0084s0008, Kalax.0896s0006, Kalax.0209s0032, Kalax.0052s0078, Kalax.0292s0033, Kalax.0190s0044, Kalax.0279s0004, Kalax.0189s0050, Kalax.0610s0028,
Kalax.0034s0169, Kalax.0027s0143, Kalax.0008s0198, Kalax.0104s0065, Kalax.0487s0001, Kalax.0858s0013, Kalax.0317s0034, Kalax.0338s0013, Kalax.0003s0196, Kalax.0068s0110, Kalax.0215s0057, Kalax.0008s0183, Kalax.1401s0007, Kalax.0837s0003, Kalax.0202s0005, Kalax.0042s0106, Kalax.0608s0037, Kalax.0002s0264, Kalax.0028s0091, Kalax.0815s0006, Kalax.0250s0010, Kalax.1539s0001, Kalax.0361s0019, Kalax.0401s0006, Kalax.0545s0006,
Kalax.0842s0012, Kalax.0189s0058, Kalax.1528s0004, Kalax.0073s0074, Kalax.0005s0110, Kalax.0956s0004, Kalax.0030s0105, Kalax.0274s0039, Kalax.0402s0038, Kalax.0282s0007, Kalax.0092s0006, Kalax.0782s0023, Kalax.0196s0039, Kalax.0782s0001, Kalax.0018s0065, Kalax.0831s0009, Kalax.0029s0164, Kalax.0104s0062, Kalax.0020s0208, Kalax.0180s0055, Kalax.0248s0023, Kalax.0012s0010, Kalax.0336s0022, Kalax.0115s0022, Kalax.0232s0021,
Kalax.0293s0012, Kalax.0249s0006, Kalax.0875s0008, Kalax.0248s0067, Kalax.0082s0055, Kalax.0048s0093, Kalax.0163s0033, Kalax.0047s0107, Kalax.0041s0132, Kalax.0534s0026, Kalax.0224s0004, Kalax.0114s0120, Kalax.0044s0082, Kalax.0113s0009, Kalax.0397s0023, Kalax.0029s0032, Kalax.0117s0068, Kalax.0393s0023, Kalax.0029s0168, Kalax.0108s0053, Kalax.0057s0123, Kalax.1150s0003, Kalax.0013s0046, Kalax.1399s0005, Kalax.0781s0003,
Kalax.1285s0001, Kalax.0213s0056, Kalax.0238s0058, Kalax.1209s0008, Kalax.0477s0003, Kalax.0264s0028, Kalax.0471s0023, Kalax.0013s0131, Kalax.0450s0008, Kalax.0034s0142, Kalax.1114s0008, Kalax.0012s0210, Kalax.0028s0203, Kalax.0129s0044, Kalax.0201s0011, Kalax.0064s0083, Kalax.0294s0014, Kalax.0055s0064, Kalax.0294s0004, Kalax.0277s0035, Kalax.0053s0068, Kalax.0035s0118, Kalax.0098s0056, Kalax.0829s0005, Kalax.0092s0082,
Kalax.0195s0016, Kalax.0327s0053, Kalax.1042s0009, Kalax.0635s0010, Kalax.0364s0003, Kalax.0249s0018, Kalax.0539s0029, Kalax.0831s0014, Kalax.1396s0009, Kalax.0441s0035, Kalax.0141s0071, Kalax.0426s0022, Kalax.0049s0150, Kalax.0037s0156, Kalax.0088s0004, Kalax.0298s0040, Kalax.0440s0020, Kalax.0194s0025, Kalax.0054s0122, Kalax.1034s0005, Kalax.0772s0011, Kalax.0142s0059, Kalax.0038s0184, Kalax.0850s0001, Kalax.0149s0070,
Kalax.0542s0008, Kalax.0293s0042, Kalax.0258s0062, Kalax.0189s0030, Kalax.0733s0010, Kalax.0216s0030, Kalax.0347s0023, Kalax.0026s0061, Kalax.0057s0074, Kalax.0006s0269, Kalax.0314s0015, Kalax.0122s0066, Kalax.0990s0004, Kalax.0001s0158, Kalax.0580s0012, Kalax.1024s0005, Kalax.0908s0003, Kalax.0146s0054, Kalax.0297s0040, Kalax.1069s0006, Kalax.1026s0002, Kalax.0091s0049, Kalax.0162s0106, Kalax.0329s0007, Kalax.0638s0014,
Kalax.0311s0010, Kalax.1434s0005, Kalax.0093s0021, Kalax.0008s0101, Kalax.0109s0030, Kalax.0333s0021, Kalax.0091s0108, Kalax.0947s0005, Kalax.1080s0012, Kalax.0409s0038, Kalax.0494s0020, Kalax.0164s0092, Kalax.1004s0005, Kalax.0158s0034, Kalax.0004s0284, Kalax.0096s0053, Kalax.0691s0013, Kalax.0753s0014, Kalax.0177s0087, Kalax.0305s0019, Kalax.1472s0002, Kalax.1109s0005, Kalax.1776s0001, Kalax.0079s0028, Kalax.0990s0012,
Kalax.0450s0018, Kalax.0436s0014, Kalax.0005s0297, Kalax.0458s0019, Kalax.0252s0037, Kalax.0010s0039, Kalax.0373s0013, Kalax.0020s0092, Kalax.0092s0034, Kalax.0018s0087, Kalax.0004s0150, Kalax.0659s0002, Kalax.0044s0010, Kalax.1351s0005, Kalax.0333s0027, Kalax.0226s0009, Kalax.1457s0001, Kalax.0660s0001, Kalax.0345s0024, Kalax.0174s0040, Kalax.0758s0004, Kalax.0345s0009, Kalax.1254s0009, Kalax.0609s0008, Kalax.0886s0009,
Kalax.0039s0078, Kalax.0018s0142, Kalax.0094s0065, Kalax.0225s0002, Kalax.0196s0093, Kalax.0409s0005, Kalax.0030s0007, Kalax.0138s0021, Kalax.0072s0088, Kalax.0670s0020, Kalax.0065s0019, Kalax.1030s0010, Kalax.0283s0004, Kalax.0250s0020, Kalax.0897s0006, Kalax.0063s0139, Kalax.1254s0004, Kalax.0115s0023, Kalax.0070s0055, Kalax.0070s0078, Kalax.0028s0102, Kalax.0039s0045, Kalax.0395s0013, Kalax.0554s0010, Kalax.0105s0021,
Kalax.1115s0005, Kalax.0227s0035, Kalax.0013s0140, Kalax.0006s0273, Kalax.0028s0049, Kalax.0355s0010, Kalax.0061s0128, Kalax.0256s0027, Kalax.0168s0030, Kalax.0073s0004, Kalax.0035s0133, Kalax.0004s0325, Kalax.0930s0006, Kalax.0383s0024, Kalax.0016s0172, Kalax.0179s0022, Kalax.0159s0061, Kalax.0002s0123, Kalax.0204s0071, Kalax.0024s0162, Kalax.0098s0031, Kalax.0060s0124, Kalax.0107s0015, Kalax.0064s0054, Kalax.0605s0003,
Kalax.1203s0007, Kalax.0286s0022, Kalax.0205s0008, Kalax.0341s0004, Kalax.0445s0039, Kalax.0099s0041, Kalax.0117s0036, Kalax.0338s0018, Kalax.0708s0018, Kalax.0069s0095, Kalax.0022s0141, Kalax.0799s0009, Kalax.0236s0026, Kalax.0360s0005, Kalax.1176s0003, Kalax.0109s0029, Kalax.0106s0057, Kalax.0755s0010, Kalax.1307s0003, Kalax.0421s0010, Kalax.0723s0008, Kalax.0258s0042, Kalax.0383s0004, Kalax.0386s0002, Kalax.0013s0087,
Kalax.0238s0016, Kalax.0152s0090, Kalax.0199s0066, Kalax.1309s0004, Kalax.0070s0070, Kalax.1139s0006, Kalax.0004s0267, Kalax.1587s0003, Kalax.0287s0012, Kalax.0013s0120, Kalax.1362s0008, Kalax.0139s0079, Kalax.0220s0047, Kalax.0279s0006, Kalax.0039s0111, Kalax.0018s0143, Kalax.0011s0069, Kalax.0001s0229, Kalax.0696s0016, Kalax.0057s0032, Kalax.0917s0011, Kalax.1433s0005, Kalax.0653s0028, Kalax.0029s0055, Kalax.1014s0005,
Kalax.0193s0016, Kalax.1211s0012, Kalax.0183s0048, Kalax.0355s0015, Kalax.2779s0001, Kalax.0046s0037, Kalax.0057s0130, Kalax.1343s0006, Kalax.0006s0156, Kalax.0554s0005, Kalax.0020s0123, Kalax.0006s0274, Kalax.0158s0074, Kalax.0101s0045, Kalax.0135s0054, Kalax.0485s0012, Kalax.0252s0022, Kalax.0077s0089, Kalax.1133s0006, Kalax.0186s0012, Kalax.0573s0025, Kalax.0756s0010, Kalax.0252s0002, Kalax.0100s0034, Kalax.0185s0030,
Kalax.1134s0003, Kalax.0051s0002, Kalax.0104s0063, Kalax.0030s0149, Kalax.0457s0029, Kalax.0474s0003, Kalax.0030s0145, Kalax.0365s0023, Kalax.0711s0013, Kalax.0375s0035, Kalax.0260s0032, Kalax.0364s0008, Kalax.0044s0011, Kalax.0265s0016, Kalax.0408s0021, Kalax.0090s0035, Kalax.0320s0015, Kalax.0364s0013, Kalax.0079s0071, Kalax.0049s0140, Kalax.1298s0005, Kalax.0708s0017, Kalax.0174s0017, Kalax.0034s0061, Kalax.0279s0048,
Kalax.0052s0026, Kalax.0185s0026, Kalax.0316s0027, Kalax.1017s0001, Kalax.0010s0274, Kalax.0158s0075, Kalax.0147s0020, Kalax.0058s0066, Kalax.0280s0042, Kalax.0330s0029, Kalax.0782s0014, Kalax.0922s0003, Kalax.0973s0010, Kalax.1176s0008, Kalax.0974s0009, Kalax.0453s0015, Kalax.0092s0056, Kalax.0354s0031, Kalax.0163s0010, Kalax.0103s0072, Kalax.0132s0044, Kalax.0203s0038, Kalax.0030s0079, Kalax.0315s0029, Kalax.0490s0032,
Kalax.0315s0015, Kalax.0752s0004, Kalax.0060s0149, Kalax.0029s0090, Kalax.0269s0029, Kalax.1656s0003, Kalax.0759s0016, Kalax.0250s0044, Kalax.0172s0071, Kalax.0316s0024, Kalax.0225s0071, Kalax.0001s0092, Kalax.0422s0019, Kalax.0213s0009, Kalax.0119s0023, Kalax.0118s0057, Kalax.0575s0015, Kalax.0136s0020, Kalax.0604s0011, Kalax.0516s0021, Kalax.1161s0005, Kalax.0292s0040, Kalax.0094s0030, Kalax.0177s0019, Kalax.0522s0012,
Kalax.0713s0012, Kalax.0298s0058, Kalax.0360s0039, Kalax.0020s0017, Kalax.0246s0015, Kalax.0218s0028, Kalax.0049s0002, Kalax.1134s0005, Kalax.0030s0063, Kalax.0011s0022, Kalax.0007s0209, Kalax.0037s0056, Kalax.1114s0005, Kalax.0996s0011, Kalax.0154s0035, Kalax.0080s0006, Kalax.0004s0243, Kalax.0598s0023, Kalax.0117s0008, Kalax.0949s0014, Kalax.0092s0044, Kalax.0782s0016, Kalax.0615s0002, Kalax.0182s0021, Kalax.0948s0003,
Kalax.1002s0013, Kalax.0060s0042, Kalax.0251s0036, Kalax.0760s0007, Kalax.0016s0164, Kalax.0858s0016, Kalax.0556s0009, Kalax.0047s0066, Kalax.0708s0002, Kalax.0920s0006, Kalax.0055s0104, Kalax.0201s0006, Kalax.0024s0060, Kalax.0214s0013, Kalax.0275s0019, Kalax.0293s0023, Kalax.1139s0002, Kalax.0348s0038, Kalax.0014s0015, Kalax.0350s0023, Kalax.0230s0047, Kalax.0004s0164, Kalax.0068s0086, Kalax.0022s0129, Kalax.0033s0110,
Kalax.0454s0007, Kalax.0017s0119, Kalax.0135s0038, Kalax.0877s0008, Kalax.0216s0034, Kalax.0006s0121, Kalax.0076s0030, Kalax.0544s0018, Kalax.0175s0041, Kalax.0011s0035, Kalax.0186s0038, Kalax.0545s0020, Kalax.0056s0049, Kalax.0036s0136, Kalax.0056s0024, Kalax.0414s0033, Kalax.0364s0004, Kalax.0505s0005, Kalax.1404s0007, Kalax.0200s0017, Kalax.0053s0127, Kalax.0835s0025, Kalax.0012s0253, Kalax.0614s0007, Kalax.0100s0016,
Kalax.0371s0055, Kalax.1129s0005, Kalax.0162s0028, Kalax.0557s0014, Kalax.0232s0037, Kalax.0661s0001, Kalax.0126s0044, Kalax.0324s0005, Kalax.0312s0011, Kalax.0258s0074, Kalax.0064s0087, Kalax.0264s0023, Kalax.0277s0029, Kalax.0047s0055, Kalax.0016s0123, Kalax.0044s0028, Kalax.0388s0016, Kalax.0647s0011, Kalax.0201s0034, Kalax.0269s0004, Kalax.1399s0002, Kalax.0836s0002, Kalax.0390s0014, Kalax.1419s0004, Kalax.0559s0013,
Kalax.0893s0004, Kalax.0108s0024, Kalax.0070s0074, Kalax.0682s0019, Kalax.1040s0002, Kalax.0712s0014, Kalax.0710s0006, Kalax.0010s0151, Kalax.0230s0015, Kalax.0102s0021, Kalax.1191s0006, Kalax.0189s0024, Kalax.0020s0059, Kalax.0309s0018, Kalax.0174s0057, Kalax.0132s0075, Kalax.0073s0022, Kalax.0002s0238, Kalax.0041s0133, Kalax.0034s0062, Kalax.0150s0074, Kalax.0088s0073, Kalax.0706s0020, Kalax.0011s0172, Kalax.0437s0027,
Kalax.0130s0096, Kalax.0039s0031, Kalax.0045s0019, Kalax.0636s0018, Kalax.0107s0092, Kalax.0496s0034, Kalax.0724s0015, Kalax.0123s0043, Kalax.0038s0179, Kalax.1744s0001, Kalax.0011s0171, Kalax.0231s0011, Kalax.0282s0025, Kalax.0078s0045, Kalax.0246s0016, Kalax.0993s0006, Kalax.0162s0060, Kalax.0904s0017, Kalax.0364s0025, Kalax.0739s0020, Kalax.0647s0013, Kalax.0203s0025, Kalax.0012s0060, Kalax.1043s0014, Kalax.1594s0003,
Kalax.0016s0009, Kalax.1009s0002, Kalax.0110s0091, Kalax.0330s0033, Kalax.0156s0013, Kalax.0130s0077, Kalax.0414s0027, Kalax.0069s0027, Kalax.0810s0020, Kalax.0139s0017, Kalax.0002s0039, Kalax.0592s0005, Kalax.1116s0011, Kalax.0347s0008, Kalax.0337s0022, Kalax.1262s0007, Kalax.0056s0075, Kalax.0224s0008, Kalax.0012s0044, Kalax.1134s0001, Kalax.0152s0001, Kalax.0343s0002, Kalax.0589s0013, Kalax.0022s0160, Kalax.0002s0116,
Kalax.0090s0005, Kalax.0002s0268, Kalax.0520s0022, Kalax.0003s0268, Kalax.0148s0038, Kalax.0035s0106, Kalax.0919s0005, Kalax.0653s0021, Kalax.0927s0003, Kalax.0008s0159, Kalax.1319s0008, Kalax.0670s0028, Kalax.0731s0002, Kalax.0670s0023, Kalax.1261s0003, Kalax.1139s0007, Kalax.0039s0084, Kalax.0040s0100, Kalax.0661s0012, Kalax.0545s0026, Kalax.1821s0001, Kalax.0082s0011, Kalax.0509s0010, Kalax.0556s0017, Kalax.0132s0039,
Kalax.1383s0006, Kalax.0553s0003, Kalax.0062s0025, Kalax.0133s0033, Kalax.0197s0025, Kalax.0346s0006, Kalax.0177s0048, Kalax.0608s0031, Kalax.0480s0016, Kalax.1092s0005, Kalax.0568s0015, Kalax.0043s0081, Kalax.0719s0004, Kalax.0010s0118, Kalax.0063s0040, Kalax.1083s0010, Kalax.0263s0058, Kalax.0979s0005, Kalax.0685s0019, Kalax.0065s0059, Kalax.0302s0056, Kalax.0393s0032, Kalax.0289s0048, Kalax.0417s0027, Kalax.0012s0035
